MapMan bin: Protein translocation > chloroplast > outer envelope TOC translocation system > regulatory kinase (KOG1)
Species: Chenopodium quinoa
Database: MapMan bin assignment (MapMan store resource 546)
Identifier: 23.1.2.6
Parent bin: Protein translocation > chloroplast > outer envelope TOC translocation system

Genes assigned to this bin (2):
- aur62012409-ra
- aur62031530-ra
